Organism: Pseudoclavibacter chungangensis. Proteins placed by automatic annotation (unreviewed entries).

Member: coproporphyrin ferrochelatase (EC 4.99.1.9). Genes: cpfC (F8O01_13475, A0A7J5BRH1)
  Fe-coproporphyrin III + 2 H(+) = coproporphyrin III + Fe(2+) [RHEA:49572]

Pathway: protoheme biosynthesis (porphyrin-containing compound metabolism) in Pseudoclavibacter chungangensis.
